Pathway: alpha-Linolenic acid metabolism - Candidatus Paraluminiphilus aquimaris
KEGG pathway paqm00592
Organism: Candidatus Paraluminiphilus aquimaris (Prokaryotes > Bacteria > other Gammaproteobacteria > Paraluminiphilus)
The steps and any description are KEGG's general ones. This genome's genes are matched to them by orthology.
Class: Metabolism > Lipid metabolism

Reactions
3-Oxo-OPC8-CoA => OPC6-CoA. OPC6-CoA + Acetyl-CoA <=> CoA + 3-Oxo-OPC8-CoA (R07891, EC 2.3.1.16). Catalysed by acetyl-CoA acyltransferase: E0F26_07560.
3-Oxo-OPC6-CoA => OPC4-CoA. OPC4-CoA + Acetyl-CoA <=> CoA + 3-Oxo-OPC6-CoA (R07895, EC 2.3.1.16). Catalysed by acetyl-CoA acyltransferase: E0F26_07560.
3-Oxo-OPC4-CoA => (+)-7-Isojasmonic acid CoA. (+)-7-Isojasmonic acid CoA + Acetyl-CoA <=> CoA + 3-Oxo-OPC4-CoA (R07899, EC 2.3.1.16). Catalysed by acetyl-CoA acyltransferase: E0F26_07560.
